Organism: Citrullus lanatus subsp. vulgaris cv. Charleston Gray
Source: WatermelonCyc enzyme list, placed on PMN pathways by enzyme name (computationally predicted pathway/genome database)

Reaction steps:
1. glycerol [out] => glycerol [in] (location: inner membrane (sensu Gram-negative Bacteria))
   no enzyme is linked to this step in the database
2. glycerol + ATP => H+ + sn-glycerol 3-phosphate + ADP (EC 2.7.1.30)
   enzyme: glycerol kinase, encoded by CLCG09G003080
3. an electron-transfer quinone + sn-glycerol 3-phosphate [in] => an electron-transfer quinol + glycerone phosphate [in] (EC 1.1.5.3; location: inner membrane (sensu Gram-negative Bacteria))
   no enzyme is linked to this step in the database

Genes (1): CLCG09G003080

Pathway name: glycerol degradation I

Identifier: PWY-4261
Pathway class: Glycerol Degradation
Linked pathways: glycerone phosphate -> gluconeogenesis I -> Glycolysis
Evidence in the reference record: experimental

Summary (from the reference record of this pathway):
In higher plants, the primary seed storage reserve is triacylglycerol. During seed germination, triacylglycerol is broken down to fatty acids and glycerol. Fatty acids are converted to sucrose via glyoxylate cycle to support seedling growth. Radio tracer experiments have also demonstrated that glycerol can be converted to sucrose as well. The contribution of carbon stored as glycerol is relatively small, being estimated of 5% of the total carbon. Two possible routes of glycerol catabolism have been proposed. In the first pathway, glycerol is phosphorylated to glycerol-3-phosphate by glycerol kinase, and then converted to dihydroxyacetone phosphate by glycerol-3-phosphate dehydrogenase. In the second pathway, glycerol is coverted to dihydroxyacetone by NAD-dependent glycerol dehydrogenase, and then phosphorylated to dihydroxyacetone phosphate by dihydroxyacetone kinase. The assertion of the first pathway, not the second pathway, in plants is supported by the following evidence: glycerol kinase and glycerol-3-phosphate dehydrogenase activities are detected in germinating seeds, whereas NAD-dependent glycerol dehydrogenase activity is not; the highest expression of the glycerol kinase and the FAD-dependent glycerol-3-phosphate dehydrogenase genes are detected during seed germination; the glycerol kinase mutant, gli1, of Arabidopsis is disrupted in glycerol catabolism and accumulates glycerol. It is worth noting that, in addition to the mitochondrial FAD-dependent glycerol-3-phosphate dehydrogenase, plants also have cytosolic and plastidial NAD-dependent glycerol-3-phosphate dehydrogenase that can convert glycerol-3-phosphate to dihydroxyacetone phosphate. But the NAD-dependent glycerol-3-phosphate dehydrogenase is unlikely to be involved in glycerol degradation since the equilibrium constant favors the synthesis of glycerol-3-phosphate. The product of glycerol degradation, dihydroxyacetone phosphate, can be converted to sugars via gluconeogenesis.
